Chorismate biosynthesis in Paracoccus onubensis

Class: Metabolic intermediate biosynthesis. Proteins placed by automatic annotation (unreviewed entries).

Sub-pathway: chorismate from D-erythrose 4-phosphate and phosphoenolpyruvate
Step 2 of 7: 3-dehydroquinate synthase (EC 4.2.3.4). Genes: aroB (D3P04_09500, A0A418SWA2)
  7-phospho-2-dehydro-3-deoxy-D-arabino-heptonate = 3-dehydroquinate + phosphate [RHEA:21968]
Step 3 of 7: 3-dehydroquinate dehydratase (EC 4.2.1.10). Genes: aroQ (D3P04_08545, A0A418SYG6), aroQ (D3P04_07575, A0A418T045)
  3-dehydroquinate = 3-dehydroshikimate + H2O [RHEA:21096]
Step 4 of 7: shikimate dehydrogenase (NADP(+)) (EC 1.1.1.25). Genes: aroE (D3P04_16395, A0A418SR66)
  shikimate + NADP(+) = 3-dehydroshikimate + NADPH + H(+) [RHEA:17737]
Step 5 of 7: shikimate kinase (EC 2.7.1.71). Genes: aroK (D3P04_09505, A0A418SWA5)
  shikimate + ATP = 3-phosphoshikimate + ADP + H(+) [RHEA:13121]
Step 6 of 7: 3-phosphoshikimate 1-carboxyvinyltransferase (EC 2.5.1.19). Genes: aroA (D3P04_20845, A0A418SMK7)
  3-phosphoshikimate + phosphoenolpyruvate = 5-O-(1-carboxyvinyl)-3-phosphoshikimate + phosphate [RHEA:21256]
Step 7 of 7: chorismate synthase (EC 4.2.3.5). Genes: aroC (D3P04_15950, A0A418SR30)
  5-O-(1-carboxyvinyl)-3-phosphoshikimate = chorismate + phosphate [RHEA:21020]
